AMP biosynthesis via salvage pathway in Vagococcus teuberi

Class: Purine metabolism. Proteins placed by automatic annotation (unreviewed entries).

Sub-pathway: AMP from ADP
Step 1 of 1: adenylate kinase (EC 2.7.4.3). Genes: adk (BHY08_10135, A0A1J0A899)
  AMP + ATP = 2 ADP [RHEA:12973]

Sub-pathway: AMP from adenine
Step 1 of 1: adenine phosphoribosyltransferase (EC 2.4.2.7). Genes: apt (BHY08_03335, A0A1J0A4S4)
  AMP + diphosphate = 5-phospho-alpha-D-ribose 1-diphosphate + adenine [RHEA:16609]
